Glyoxylate and dicarboxylate metabolism in Culex quinquefasciatus
Subsystem of Path2Models BMID000000141277, a genome-scale metabolic model of Culex quinquefasciatus. It holds 19 reactions and 23 genes.
The model assigns no subsystems; reactions are grouped by the KEGG pathway of their KEGG reaction, so a group may be only a fragment of its pathway. Arrows are two-way because the pipeline did not curate directions.

1. isocitrate hydro-lyase (cis-aconitate-forming), EC 4.2.1.3
   H2O + cis-aconitate(3-) <-> isocitrate(3-)  (intracellular)
   Genes: CpipJ_CPIJ002118

2. citrate hydro-lyase (cis-aconitate-forming), EC 4.2.1.3, 4.2.1.4
   H2O + cis-aconitate(3-) <-> citrate  (intracellular)
   Genes: CpipJ_CPIJ002118

3. acetyl-CoA:oxaloacetate C-acetyltransferase (thioester-hydrolysing), EC 2.3.3.1, 2.3.3.3, 4.1.3.7
   H2O + acetyl-CoA(4-) + oxaloacetate <-> H(+) + CoA + citrate  (intracellular)
   Genes: CpipJ_CPIJ019861 or CpipJ_CPIJ000859

4. Acetyl-CoA:acetyl-CoA C-acetyltransferase, EC 2.3.1.16, 2.3.1.9
   CoA + acetoacetyl-CoA(4-) <-> 2 acetyl-CoA(4-)  (intracellular)
   Genes: CpipJ_CPIJ015227 or CpipJ_CPIJ019232

5. L-Glutamate:ammonia ligase (ADP-forming), EC 6.3.1.2
   H(+) + L-glutamine zwitterion + ADP + phosphate <-> NH4(+) + ATP + L-glutamate  (intracellular)
   Genes: CpipJ_CPIJ003744 or CpipJ_CPIJ010973 or CpipJ_CPIJ006569

6. Glycine:2-oxoglutarate aminotransferase, EC 2.6.1.4, 2.6.1.44
   2-oxoglutarate + glycine <-> glyoxylate + L-glutamate  (intracellular)
   Genes: CpipJ_CPIJ002835 or CpipJ_CPIJ005222 or CpipJ_CPIJ012673 or CpipJ_CPIJ007272

7. L-Serine:glyoxylate aminotransferase, EC 2.6.1.45
   L-serine + glyoxylate <-> glycine + 3-hydroxypyruvate  (intracellular)
   Genes: CpipJ_CPIJ002835 or CpipJ_CPIJ012673

8. 5,10-Methylenetetrahydrofolate:glycine hydroxymethyltransferase, EC 2.1.2.1
   (6R)-5,10-methylenetetrahydrofolate + H2O + glycine <-> L-serine + (6S)-5,6,7,8-tetrahydrofolate  (intracellular)
   Genes: CpipJ_CPIJ012332 or CpipJ_CPIJ014981

9. glycine synthase, EC 1.4.4.2, 1.8.1.4, 2.1.2.10
   glycine + (6S)-5,6,7,8-tetrahydrofolate + NAD(+) <-> NADH(2-) + CO(2) + NH4(+) + (6R)-5,10-methylenetetrahydrofolate  (intracellular)
   Genes: CpipJ_CPIJ016638

10. (S)-malate:NAD+ oxidoreductase, EC 1.1.1.299, 1.1.1.37, 1.1.1.38
   H(+) + NADH(2-) + oxaloacetate <-> NAD(+) + (S)-malate  (intracellular)
   Genes: CpipJ_CPIJ002460 or CpipJ_CPIJ008366

11. D-Glycerate:NAD+ 2-oxidoreductase, EC 1.1.1.26, 1.1.1.29, 1.1.1.79, 1.1.1.81
   H(+) + NADH(2-) + 3-hydroxypyruvate <-> D-glycerate + NAD(+)  (intracellular)
   Genes: CpipJ_CPIJ001195

12. ATP:(R)-glycerate 3-phosphotransferase, EC 2.7.1.31
   H(+) + 3-phospho-D-glycerate + ADP <-> D-glycerate + ATP  (intracellular)
   Genes: CpipJ_CPIJ004803

13. D-Glycerate:NADP+ 2-oxidoreductase, EC 1.1.1.79, 1.1.1.81, 1.1.1.92
   H(+) + 3-hydroxypyruvate + NADPH <-> D-glycerate + NADP(+)  (intracellular)
   Genes: CpipJ_CPIJ001195

14. glycolate:NADP+ oxidoreductase, EC 1.1.1.26, 1.1.1.79
   H(+) + NADPH + glyoxylate <-> glycolate + NADP(+)  (intracellular)
   Genes: CpipJ_CPIJ001195 or CpipJ_CPIJ013714

15. Glycolate:oxygen 2-oxidoreductase, EC 1.1.3.-, 1.1.3.15
   hydrogen peroxide + glyoxylate <-> glycolate + dioxygen  (intracellular)
   Genes: CpipJ_CPIJ013714 or CpipJ_CPIJ001195

16. Glycolate:NAD+ oxidoreductase, EC 1.1.1.26, 1.1.1.29, 1.1.1.79
   H(+) + NADH(2-) + glyoxylate <-> glycolate + NAD(+)  (intracellular)
   Genes: CpipJ_CPIJ001195 or CpipJ_CPIJ013714

17. hydrogen-peroxide:hydrogen-peroxide oxidoreductase, EC 1.11.1.21, 1.11.1.6
   2 H2O + dioxygen <-> 2 hydrogen peroxide  (intracellular)
   Genes: CpipJ_CPIJ007044

18. hydroxypyruvate aldose-ketose-isomerase, EC 5.3.1.22
   3-hydroxypyruvate <-> 2-hydroxy-3-oxopropanoate  (intracellular)
   Genes: CpipJ_CPIJ007381

19. N-Formyl-L-kynurenine amidohydrolase, EC 3.5.1.9
   H(+) + L-kynurenine zwitterion + formate <-> N-formyl-L-kynurenine zwitterion + H2O  (intracellular)
   Genes: CpipJ_CPIJ001121

Genes: CpipJ_CPIJ002118, CpipJ_CPIJ019861, CpipJ_CPIJ000859, CpipJ_CPIJ002460, CpipJ_CPIJ008366, CpipJ_CPIJ015227, CpipJ_CPIJ019232, CpipJ_CPIJ003744, CpipJ_CPIJ010973, CpipJ_CPIJ006569, CpipJ_CPIJ004803, CpipJ_CPIJ002835, CpipJ_CPIJ012673, CpipJ_CPIJ012332, CpipJ_CPIJ014981, CpipJ_CPIJ001195, CpipJ_CPIJ005222, CpipJ_CPIJ007272, CpipJ_CPIJ001121, CpipJ_CPIJ007381, CpipJ_CPIJ013714, CpipJ_CPIJ016638, CpipJ_CPIJ007044